Protoporphyrin-IX biosynthesis in Murinocardiopsis flavida

Class: Porphyrin-containing compound metabolism. Proteins placed by automatic annotation (unreviewed entries).

Sub-pathway: 5-aminolevulinate from L-glutamyl-tRNA(Glu)
Step 1 of 2: glutamyl-tRNA reductase (EC 1.2.1.70). Genes: hemA (CLV63_103321, A0A2P8DQV7)
  (S)-4-amino-5-oxopentanoate + tRNA(Glu) + NADP(+) = L-glutamyl-tRNA(Glu) + NADPH + H(+) [RHEA:12344]
Step 2 of 2: glutamate-1-semialdehyde 2,1-aminomutase (EC 5.4.3.8). Genes: hemL (CLV63_103328, A0A2P8DQW0)
  (S)-4-amino-5-oxopentanoate = 5-aminolevulinate [RHEA:14265]

Sub-pathway: coproporphyrinogen-III from 5-aminolevulinate
Step 1 of 4: porphobilinogen synthase (EC 4.2.1.24). Genes: CLV63_103324 (A0A2P8DQV5)
  2 5-aminolevulinate = porphobilinogen + 2 H2O + H(+) [RHEA:24064]
Step 4 of 4: uroporphyrinogen decarboxylase (EC 4.1.1.37). Genes: hemE (CLV63_106237, A0A2P8DLU4)
  uroporphyrinogen III + 4 H(+) = coproporphyrinogen III + 4 CO2 [RHEA:19865]
